Urea cycle in Asbolus verrucosus

Class: Nitrogen metabolism. Proteins placed by automatic annotation (unreviewed entries).

Sub-pathway: L-ornithine and urea from L-arginine
Step 1 of 1: arginase (EC 3.5.3.1). Genes: BDFB_009118 (A0A482VRN3)
  L-arginine + H2O = urea + L-ornithine [RHEA:20569]

Not placed at a step:
Other members. Genes: BDFB_014771 (A0A482W568)
